AGORA2 Bifidobacterium pseudocatenulatum ERR1022356, a genome-scale metabolic model of Bifidobacterium pseudocatenulatum ERR1022356: subsystems with one or two reactions

1. 4-Nitrophenyl phosphate phosphohydrolase, EC 3.1.3.1, 3.1.3.2, 3.1.3.41
   4-nitrophenyl phosphate(2-) + H2O -> H+ + phosphate + 4-Hydroxynitrobenzene, p-Nitrophenol  (cytosol)
   Genes: ERR1022356.contigs.RAST.CDS.194
Subsystem: Aminobenzoate degradation

1. Acetyl Coenzyme A Acp Transacylase, EC 2.3.1.38
   acyl carrier protein + Acetyl-CoA <-> Acetyl-ACP + CoA  (cytosol)
2. Malonyl Coenzyme A-Acp Transacylase, EC 2.3.1.85
   acyl carrier protein + Malonyl-CoA <-> CoA + Malonyl-[acyl-carrier protein]  (cytosol)
Subsystem: Fatty acid oxidation

1. biotin-carboxyl-carrier-protein:carbon-dioxide ligase (ADP-forming)
   Holocarboxylase (biotin covalent bound to Lys residue of apoC) + ATP + Bicarbonate -> ADP + Carboxybiotin-carboxyl-carrier protein + H+ + phosphate  (cytosol)
   Genes: ERR1022356.contigs.RAST.CDS.1845 and unknown genes and ERR1022356.contigs.RAST.CDS.1845
Subsystem: Biotin metabolism

1. 4-carboxymuconolactone decarboxylase, EC 4.1.1.44
   2-Carboxy-2,5-dihydro-5-oxofuran-2-acetate + H+ -> 5-Oxo-4,5-dihydrofuran-2-acetate + CO2  (cytosol)
   Genes: ERR1022356.contigs.RAST.CDS.1060
Subsystem: Benzoate degradation

1. Glucose-1-Phosphate Thymidylyltransferase, EC 2.7.7.24
   dTTP + D-Glucose 1-phosphate + H+ -> dTDP-glucose(2-) + Diphosphate  (cytosol)
   Genes: ERR1022356.contigs.RAST.CDS.404
2. DTDPglucose 4, 6-Dehydratase, EC 4.2.1.46
   dTDP-glucose(2-) -> dTDP-4-dehydro-6-deoxy-alpha-D-glucose(2-) + H2O  (cytosol)
   Genes: ERR1022356.contigs.RAST.CDS.406 or ERR1022356.contigs.RAST.CDS.418
Subsystem: Nucleotide sugar metabolism

1. Glucosyltransferase IV, reversible, EC 2.4.1.-
   phosphate + Sucrose <-> D-Fructose + D-Glucose 1-phosphate  (cytosol)
   Genes: ERR1022356.contigs.RAST.CDS.1839 or ERR1022356.contigs.RAST.CDS.301
2. dTDP-4-dehydrorhamnose reductase, reversible, EC 1.1.1.133
   dTDP-4-dehydro-6-deoxy-L-mannose(2-) + H+ + NADPH <-> dTDP-L-rhamnose + NADP+  (cytosol)
   Genes: ERR1022356.contigs.RAST.CDS.405
Subsystem: Lipopolysaccharide biosynthesis

1. glutamyl-tRNA reductase, EC 1.2.1.70
   L-Glutamyl-tRNA(Glu) + H+ + NADPH -> L-Glutamate 1-semialdehyde + NADP+ + tRNA (Glu)  (cytosol)
2. Glutamyl-tRNA synthetase, EC 6.1.1.17
   ATP + L-glutamate + tRNA (Glu) -> AMP + L-Glutamyl-tRNA(Glu) + Diphosphate  (cytosol)
   Genes: ERR1022356.contigs.RAST.CDS.1930
Subsystem: tRNA Charging

1. GTP Cyclohydrolase I, EC 3.5.4.16
   GTP + H2O -> 7,8-dihydroneopterin 3-triphosphate(4-) + Formate + H+  (cytosol)
   Genes: ERR1022356.contigs.RAST.CDS.1674
Subsystem: Tetrahydrobiopterin metabolism

1. Carboxylic Acid Dissociation, EC 4.2.1.1
   CO2 + H2O <-> H+ + Bicarbonate  (cytosol)
   Genes: ERR1022356.contigs.RAST.CDS.352
Subsystem: Miscellaneous

1. lacaldehyde reductase (S-propane-1,2-diol forming), EC 1.1.1.77
   H+ + (S)-lactaldehyde + NADH <-> (S)-propane-1,2-diol + NAD+  (cytosol)
   Genes: ERR1022356.contigs.RAST.CDS.1682
2. Phosphoglycolate Phosphatase, EC 3.1.3.18
   2-phosphonatoglycolate(3-) + H2O -> glycolate + phosphate  (cytosol)
   Genes: ERR1022356.contigs.RAST.CDS.1013
Subsystem: Glyoxylate and dicarboxylate metabolism

1. Inorganic Diphosphatase, EC 3.6.1.1
   H2O + Diphosphate -> H+ + 2 phosphate  (cytosol)
   Genes: ERR1022356.contigs.RAST.CDS.461
Subsystem: Oxidative phosphorylation

1. RE1944, EC 2.3.1.65
   ATP + Lipoate <-> lipoyl-AMP(1-) + Diphosphate  (cytosol)
   Genes: ERR1022356.contigs.RAST.CDS.267
Subsystem: Lipoate metabolism

1. hydrogen peroxide reductase (thioredoxin), EC 1.11.1.7
   Hydrogen peroxide + Reduced thioredoxin -> 2 H2O + Oxidized thioredoxin  (cytosol)
   Genes: ERR1022356.contigs.RAST.CDS.276
Subsystem: ROS detoxification

1. Thioredoxin reductase (EC 1.8.1.9)
   H+ + NADPH + Oxidized thioredoxin <-> NADP+ + Reduced thioredoxin  (cytosol)
   Genes: ERR1022356.contigs.RAST.CDS.373
Subsystem: Sulfur metabolism